One subsystem of 176090.4 (emmamglass/ProbioticsAndWomensHealth), a genome-scale metabolic model of Streptococcus sinensis: 13 reactions and 17 genes.
The model file names no subsystems; reactions are grouped by the subsystem or pathway that their identifiers have in BiGG, VMH, KEGG or MetaCyc, so a group may be only a fragment of its pathway.
Gene identifiers with a prefix, such as soi:I872_03590, appear to be sequence matches in KEGG and can belong to other species.

1. UDP-N-acetylmuramate:NADP+ oxidoreductase, EC 1.1.1.158, 1.3.1.98
   UDP-MurNAc + NADP ⇌ UDP-N-acetylglucosamine enolpyruvate + NADPH + H+  (cytosol)
   Genes: soi:I872_03590

2. UDP-N-acetylmuramate:NADP+ oxidoreductase, EC 1.1.1.158, 1.3.1.98
   UDP-MurNAc + NAD ⇌ NADH + H+ + UDP-N-acetylglucosamine enolpyruvate  (cytosol)
   Genes: soi:I872_03590

3. chitobiose N-acetylglucosaminohydrolase, EC 3.2.1.52
   Chitobiose + H2O ⇌ 2 N-Acetyl-beta-D-glucosamine  (cytosol)
   Genes: rmr:Rmar_0925 or aswu:HUW51_05890 or sor:SOR_0054

4. N-Acetylneuraminate pyruvate-lyase (N-acetyl-D-mannosamine-forming), EC 4.1.3.3
   5-acetamido-3,5-dideoxy-D-glycero-beta-D-galacto-non-2-ulopyranosonate ⇌ N-Acetyl-D-mannosamine + Pyruvate  (cytosol)
   Genes: soi:I872_00325

5. Phosphoenolpyruvate:Udp-N-Acetyl-D-Glucosamine 1-Carboxyvinyl-Transferase, EC 2.5.1.7
   UDP-N-acetylglucosamine + Phosphoenolpyruvate → UDP-N-acetylglucosamine enolpyruvate + Phosphate  (cytosol)
   Genes: soi:I872_03040 or ssa:SSA_1494

6. N-Acetyl-D-glucosamine 6-phosphate 2-epimerase, EC 5.1.3.9
   N-Acetyl-D-glucosamine 6-phosphate ⇌ N-Acetylmannosamine 6-phosphate  (cytosol)
   Genes: len:LEP3755_23670 or soi:I872_00290 or lbo:LBWT_22030

7. D-Glucosamine-6-Phosphate Aminohydrolase (Ketol Isomerizing), EC 3.5.99.6
   H2O + D-Glucosamine phosphate ⇌ NH3 + 6-O-phosphonato-beta-D-fructofuranose  (cytosol)
   Genes: soi:I872_07155

8. Glucosamine-Phosphate N-Acetyltransferase, EC 2.3.1.4
   Acetyl-CoA + D-Glucosamine phosphate → CoA + H+ + N-Acetyl-D-glucosamine 6-phosphate  (cytosol)
   Genes: nct:NMSP_1133

9. N-Acetyl-D-glucosamine-6-phosphate amidohydrolase, EC 3.5.1.25
   H2O + N-Acetyl-D-glucosamine 6-phosphate ⇌ Acetate + D-Glucosamine phosphate  (cytosol)
   Genes: soi:I872_06590

10. Phosphoglucosamine Mutase, EC 5.4.2.10
   D-Glucosamine phosphate ⇌ D-Glucosamine1-phosphate  (cytosol)
   Genes: soi:I872_06715

11. Glucosamine-1-Phosphate N-Acetyltransferase, EC 2.3.1.157
   Acetyl-CoA + D-Glucosamine1-phosphate → CoA + H+ + N-Acetyl-D-glucosamine1-phosphate  (cytosol)
   Genes: soi:I872_06300

12. Udp-N-Acetylglucosamine Diphosphorylase, EC 2.7.7.23
   N-Acetyl-D-glucosamine1-phosphate + UTP ⇌ PPi + UDP-N-acetylglucosamine  (cytosol)
   Genes: soi:I872_06300

13. UDP-N-acetyl-D-glucosamine 2-epimerase, EC 5.1.3.14
   UDP-N-acetylglucosamine ⇌ UDP-N-acetyl-D-mannosamine  (cytosol)
   Genes: spv:SPH_0465 or stv:V470_02930

Genes: soi:I872_03590, soi:I872_03040, ssa:SSA_1494, len:LEP3755_23670, soi:I872_00290, lbo:LBWT_22030, soi:I872_07155, nct:NMSP_1133, rmr:Rmar_0925, aswu:HUW51_05890, sor:SOR_0054, soi:I872_06715, spv:SPH_0465, stv:V470_02930, soi:I872_00325, soi:I872_06590, soi:I872_06300

Subsystem: Amino sugar and nucleotide sugar metabolism